MapMan bin: Cell cycle organisation > cytokinesis > cell-plate formation > phragmoplastin (DRP1)
Species: Lupinus albus
Database: MapMan bin assignment (PLAZA 5.0)
Identifier: 13.4.2.6
Parent bin: Cell cycle organisation > cytokinesis > cell-plate formation

Genes assigned to this bin (11):
- Lalb_Chr17g0342691
- Lalb_Chr10g0100541
- Lalb_Chr09g0329601
- Lalb_Chr03g0040881
- Lalb_Chr16g0390671
- Lalb_Chr05g0224091
- Lalb_Chr16g0387481
- Lalb_Chr01g0021771
- Lalb_Chr09g0332401
- Lalb_Chr16g0386161
- Lalb_Chr09g0330821
